# Folate biosynthesis - Pseudoalteromonas shioyasakiensis
KEGG pathway psho00790
Organism: Pseudoalteromonas shioyasakiensis (Prokaryotes > Bacteria > other Gammaproteobacteria > Pseudoalteromonas)
Genes are placed on KEGG's reference pathway by orthology. The organism may not use every step.
Class: Metabolism > Metabolism of cofactors and vitamins

[Tetrahydrofolate biosynthesis, GTP => THF (module M00126, partly present)]
(1) GTP => Formamidopyrimidine nucleoside triphosphate. GTP + H2O <=> Formamidopyrimidine nucleoside triphosphate (R00428, EC 3.5.4.16). Catalysed by GTP cyclohydrolase IA: folE (KQ246_14785); GTP cyclohydrolase IB: KQ246_19275, KQ246_10125.
(2) Formamidopyrimidine nucleoside triphosphate => 2,5-Diaminopyrimidine nucleoside triphosphate. Formamidopyrimidine nucleoside triphosphate + H2O <=> 2,5-Diaminopyrimidine nucleoside triphosphate + Formate (R05046, EC 3.5.4.16). Catalysed by GTP cyclohydrolase IA: folE; GTP cyclohydrolase IB: KQ246_19275, KQ246_10125.
(3) 2,5-Diaminopyrimidine nucleoside triphosphate <=> 2,5-Diamino-6-(5'-triphosphoryl-3',4'-trihydroxy-2'-oxopentyl)-amino-4-oxopyrimidine (R05048, EC 3.5.4.16). Catalysed by GTP cyclohydrolase IA: folE; GTP cyclohydrolase IB: KQ246_19275, KQ246_10125.
(4) 2,5-Diamino-6-(5'-triphosphoryl-3',4'-trihydroxy-2'-oxopentyl)-amino-4-oxopyrimidine => 7,8-Dihydroneopterin 3'-triphosphate. 7,8-Dihydroneopterin 3'-triphosphate + H2O <=> 2,5-Diamino-6-(5'-triphosphoryl-3',4'-trihydroxy-2'-oxopentyl)-amino-4-oxopyrimidine (R04639, EC 3.5.4.16). Catalysed by GTP cyclohydrolase IA: folE; GTP cyclohydrolase IB: KQ246_19275, KQ246_10125.
(5) 7,8-Dihydroneopterin 3'-triphosphate => Dihydroneopterin phosphate. Reaction R04638. No gene is listed for this step.
(6) Dihydroneopterin phosphate => 7,8-Dihydroneopterin. Reaction R04621. No gene is listed for this step.
- Alternative to steps 5-6: 7,8-Dihydroneopterin 3'-triphosphate => 7,8-Dihydroneopterin. 7,8-Dihydroneopterin 3'-triphosphate + 3 H2O <=> 7,8-Dihydroneopterin + 3 Orthophosphate (R04620, EC 3.1.3.1). Catalysed by alkaline phosphatase: KQ246_15935, KQ246_17785; alkaline phosphatase D: KQ246_15410, KQ246_04460.
(7) 7,8-Dihydroneopterin => 6-(Hydroxymethyl)-7,8-dihydropterin. 7,8-Dihydroneopterin <=> Glycolaldehyde + 6-(Hydroxymethyl)-7,8-dihydropterin (R03504, EC 4.1.2.25). Catalysed by 7,8-dihydroneopterin aldolase/epimerase/oxygenase: folB (KQ246_11210).
(8) 6-(Hydroxymethyl)-7,8-dihydropterin => 6-Hydroxymethyl-7,8-dihydropterin diphosphate. ATP + 6-(Hydroxymethyl)-7,8-dihydropterin <=> AMP + 6-Hydroxymethyl-7,8-dihydropterin diphosphate (R03503, EC 2.7.6.3). Catalysed by 2-amino-4-hydroxy-6-hydroxymethyldihydropteridine diphosphokinase: folK (KQ246_10730), folK (KQ246_11205).
(9) From the product of step 7: 6-(Hydroxymethyl)-7,8-dihydropterin => Dihydropteroate. Reaction R03066. No gene is listed for this step.
(10) From the product of step 8: 6-Hydroxymethyl-7,8-dihydropterin diphosphate => Dihydropteroate. Reaction R03067. No gene is listed for this step.
(11) Dihydropteroate => Dihydrofolate. ATP + Dihydropteroate + L-Glutamate <=> ADP + Orthophosphate + Dihydrofolate (R02237, EC 6.3.2.12, 6.3.2.17). Catalysed by dihydrofolate synthase / folylpolyglutamate synthase: folC (KQ246_02640).
(12) Dihydrofolate <=> Tetrahydrofolate. Tetrahydrofolate + NAD+ <=> Dihydrofolate + NADH + H+ (R00936, EC 1.5.1.3). Catalysed by dihydrofolate reductase: folA (KQ246_17450). Alternatively: Tetrahydrofolate + NADP+ <=> Dihydrofolate + NADPH + H+ (R00939, EC 1.5.1.3). Catalysed by dihydrofolate reductase: folA.

[PreQ1 biosynthesis, GTP => 7-Aminomethyl-7-deazaguanine (module M00988, partly present)]
(1) GTP => Formamidopyrimidine nucleoside triphosphate. Reaction R00428 (folE, KQ246_19275, KQ246_10125), as in step 1 of module M00126.
(2) Formamidopyrimidine nucleoside triphosphate => 2,5-Diaminopyrimidine nucleoside triphosphate. Reaction R05046 (folE, KQ246_19275, KQ246_10125), as in step 2 of module M00126.
(3) 2,5-Diaminopyrimidine nucleoside triphosphate => 2,5-Diamino-6-(5'-triphosphoryl-3',4'-trihydroxy-2'-oxopentyl)-amino-4-oxopyrimidine. Reaction R05048 (folE, KQ246_19275, KQ246_10125), as in step 3 of module M00126.
(4) 2,5-Diamino-6-(5'-triphosphoryl-3',4'-trihydroxy-2'-oxopentyl)-amino-4-oxopyrimidine => 7,8-Dihydroneopterin 3'-triphosphate. Reaction R04639 (folE, KQ246_19275, KQ246_10125), as in step 4 of module M00126.
(5) 7,8-Dihydroneopterin 3'-triphosphate => 6-Carboxy-5,6,7,8-tetrahydropterin. Reaction R09959. No gene is listed for this step.
(6) 6-Carboxy-5,6,7,8-tetrahydropterin => 7-Carboxy-7-carbaguanine. Reaction R10002. No gene is listed for this step.
(7) 7-Carboxy-7-carbaguanine => 7-Cyano-7-carbaguanine. 2 ATP + Ammonia + 7-Carboxy-7-carbaguanine <=> 2 AMP + 2 Diphosphate + 7-Cyano-7-carbaguanine (R09978, EC 6.3.4.20). Catalysed by 7-cyano-7-deazaguanine synthase: queC (KQ246_03025).
(8) 7-Cyano-7-carbaguanine => 7-Aminomethyl-7-carbaguanine. 7-Aminomethyl-7-carbaguanine + 2 NADP+ <=> 7-Cyano-7-carbaguanine + 2 NADPH + 2 H+ (R07605, EC 1.7.1.13). Catalysed by 7-cyano-7-deazaguanine reductase: queF (KQ246_03160).

[Further reactions]
- GTP => 2,5-Diamino-6-(5-phospho-D-ribosylamino)pyrimidin-4(3H)-one. GTP + 4 H2O <=> Formate + 2,5-Diamino-6-(5-phospho-D-ribosylamino)pyrimidin-4(3H)-one + 2 Orthophosphate (R00425, EC 3.5.4.25). Catalysed by GTP cyclohydrolase II: KQ246_10220; 3,4-dihydroxy 2-butanone 4-phosphate synthase / GTP cyclohydrolase II: ribB (KQ246_00945).
- 7,8-Dihydroneopterin 3'-triphosphate <=> 7,8-Dihydromonapterin 3'-triphosphate (R11082, EC 5.1.99.7). Catalysed by D-erythro-7,8-dihydroneopterin triphosphate epimerase: folX (KQ246_14780).
- 7,8-Dihydroneopterin => 7,8-Dihydroxanthopterin. 7,8-Dihydroneopterin + Oxygen <=> 7,8-Dihydroxanthopterin + Formate + Glycolaldehyde (R11037, EC 1.13.11.81). Catalysed by 7,8-dihydroneopterin aldolase/epimerase/oxygenase: folB.
- 7,8-Dihydroneopterin <=> 7,8-Dihydromonapterin (R11073, EC 5.1.99.8). Catalysed by 7,8-dihydroneopterin aldolase/epimerase/oxygenase: folB.
- Dihydrofolate <=> Folate. Dihydrofolate + NAD+ <=> Folate + NADH + H+ (R02235, EC 1.5.1.3). Catalysed by dihydrofolate reductase: folA.
- Folate => Tetrahydrofolate. Tetrahydrofolate + 2 NAD+ <=> Folate + 2 NADH + 2 H+ (R00937, EC 1.5.1.3). Catalysed by dihydrofolate reductase: folA.
- Tetrahydrofolate <=> THF-L-glutamate. ATP + Tetrahydrofolate + L-Glutamate <=> ADP + Orthophosphate + THF-L-glutamate (R00942, EC 6.3.2.17). Catalysed by dihydrofolate synthase / folylpolyglutamate synthase: folC.
- Folate => Tetrahydrofolate. Tetrahydrofolate + 2 NADP+ <=> Folate + 2 NADPH + 2 H+ (R00940, EC 1.5.1.3). Catalysed by dihydrofolate reductase: folA.
- Dihydrofolate <=> Folate. Dihydrofolate + NADP+ <=> Folate + NADPH + H+ (R02236, EC 1.5.1.3). Catalysed by dihydrofolate reductase: folA.
- Tetrahydrobiopterin => 4a-Hydroxytetrahydrobiopterin. L-Phenylalanine + Tetrahydrobiopterin + Oxygen <=> L-Tyrosine + 4a-Hydroxytetrahydrobiopterin (R07211, EC 1.14.16.1). Catalysed by phenylalanine-4-hydroxylase: phhA (KQ246_08830).
- 4a-Hydroxytetrahydrobiopterin => Dihydrobiopterin. 4a-Hydroxytetrahydrobiopterin <=> Dihydrobiopterin + H2O (R04734, EC 4.2.1.96). Catalysed by 4a-hydroxytetrahydrobiopterin dehydratase: KQ246_08825.
- 7,8-Dihydrobiopterin => Tetrahydrobiopterin. Tetrahydrobiopterin + NADP+ <=> 7,8-Dihydrobiopterin + NADPH + H+ (R11765, EC 1.5.1.3). Catalysed by dihydrofolate reductase: folA.
- 4-Amino-4-deoxychorismate => 4-Aminobenzoate. 4-Amino-4-deoxychorismate <=> 4-Aminobenzoate + Pyruvate (R05553, EC 4.1.3.38). Catalysed by 4-amino-4-deoxychorismate lyase: pabC (KQ246_04840).
- THF-polyglutamate <=> THF-polyglutamate. ATP + THF-polyglutamate(n) + L-Glutamate <=> ADP + Orthophosphate + THF-polyglutamate(n+1) (R04241, EC 6.3.2.17). Catalysed by dihydrofolate synthase / folylpolyglutamate synthase: folC.
